1056496.3 (emmamglass/ProbioticsAndWomensHealth): Glycerolipid metabolism
Organism: Stutzerimonas nosocomialis
6 reactions and 7 genes.
The model file names no subsystems; reactions are grouped by the subsystem or pathway that their identifiers have in BiGG, VMH, KEGG or MetaCyc, so a group may be only a fragment of its pathway.
Identifiers like psc:A458_10725 are KEGG genes, often of other species, which seem to stand in for this genome's matching genes.

1. Diacylglycerol Acylhydrolase (rxn15536_c), EC 3.1.1.3, 3.1.1.79
   1,2-Diacyl-sn-glycerol + H2O ⇌ Carboxylic acid + Glyceride + H+  (cytosol)
   Genes: psc:A458_10725 or scu:SCE1572_50720

2. Monoacylglycerol Acylhydrolase (rxn15667_c), EC 3.1.1.23, 3.1.1.79
   H2O + Glyceride ⇌ Glycerol + Carboxylic acid + H+  (cytosol)
   Genes: neh:E3E11_06760 or spoi:IMCC21906_03046

3. ATP:glycerol 3-phosphotransferase (rxn00615_c), EC 2.7.1.30
   ATP + Glycerol ⇌ ADP + H+ + Glycerol-3-phosphate  (cytosol)
   Genes: pstu:UIB01_14035

4. Triacylglycerol acylhydrolase (rxn15315_c), EC 3.1.1.3
   Triglyceride + H2O ⇌ 1,2-Diacyl-sn-glycerol + Fatty acid + H+  (cytosol)
   Genes: psc:A458_10725 or scu:SCE1572_50720

5. ATP:1,2-diacylglycerol 3-phosphotransferase (rxn06139_c), EC 2.7.1.107
   ATP + 1,2-Diacyl-sn-glycerol ⇌ 1,2-diacyl-sn-glycerol 3-phosphate + ADP + H+  (cytosol)
   Genes: abac:LuPra_03980

6. D-Glyceraldehyde:Nad+ Oxidoreductase (rxn32139_c), EC 1.2.1.3
   H2O + NAD + D-Glyceraldehyde → NADH + 2 H+ + Glycerate  (cytosol)
   Genes: ctt:CtCNB1_3907

Genes: psc:A458_10725, scu:SCE1572_50720, neh:E3E11_06760, spoi:IMCC21906_03046, abac:LuPra_03980, pstu:UIB01_14035, ctt:CtCNB1_3907